5-phospho-alpha-D-ribose 1-diphosphate biosynthesis in Caedimonas varicaedens

Class: Metabolic intermediate biosynthesis. Proteins placed by automatic annotation (unreviewed entries).

Sub-pathway: 5-phospho-alpha-D-ribose 1-diphosphate from D-ribose 5-phosphate (route I)
Step 1 of 1: ribose-phosphate diphosphokinase (EC 2.7.6.1). Genes: prs (Cva_00659, A0A0K8MBY3)
  D-ribose 5-phosphate + ATP = 5-phospho-alpha-D-ribose 1-diphosphate + AMP + H(+) [RHEA:15609]
